Alginate biosynthesis in Solirubrobacter pauli

Class: Glycan biosynthesis. Proteins placed by automatic annotation (unreviewed entries).

Other members. Genes: C8N24_2745 (A0A660LE82)
